Inositol phosphate metabolism in Lachnospiraceae nov ERR2221183
Subsystem of AGORA2 Lachnospiraceae nov ERR2221183, a genome-scale metabolic model of Lachnospiraceae nov ERR2221183, version 2.01. It holds 6 reactions and 4 genes.
Reactions are grouped by the subsystem they have in other AGORA2 strains.

1. 5-deoxy-glucuronate isomerase (EC 5.3.1.-) (5DGCLURI), EC 5.3.1.30
   5-Deoxy glucuronic acid <=> 2-deoxy-5-keto-D-gluconic acid  (cytoplasm)
   Genes: ERR2221183.contigs.RAST.CDS.5654

2. 2-Deoxy-5-Keto-D-gluconate kinase (D5KGK), EC 2.7.1.92
   ATP + 2-deoxy-5-keto-D-gluconic acid => ADP + 6-phosphonato-5-dehydro-2-deoxy-D-gluconate(3-) + H+  (cytoplasm)
   Genes: ERR2221183.contigs.RAST.CDS.5654 and ERR2221183.contigs.RAST.CDS.765

3. Myo-Inositol 1-Phosphatase (MI1PP), EC 3.1.3.25
   H2O + 1D-myo-inositol 1-phosphate(2-) => myo-inositol + phosphate  (cytoplasm)
   Genes: ERR2221183.contigs.RAST.CDS.2416

4. inositol 2 dehydrogenase (INS2D), EC 1.1.1.18
   myo-inositol + NAD+ => 2-Inosose + H+ + NADH  (cytoplasm)
   Genes: ERR2221183.contigs.RAST.CDS.3905

5. Myo-Inositol 3-Phosphatase (MI3PP), EC 3.1.3.25
   H2O + 1D-myo-inositol 3-phosphate(2-) => myo-inositol + phosphate  (cytoplasm)
   Genes: ERR2221183.contigs.RAST.CDS.2416

6. Myo-Inositol 4-Phosphatase (MI4PP), EC 3.1.3.25
   H2O + 1D-myo-inositol 4-phosphate(2-) => myo-inositol + phosphate  (cytoplasm)
   Genes: ERR2221183.contigs.RAST.CDS.2416